Carbohydrate metabolism > nucleotide sugar biosynthesis > UDP-D-xylose biosynthesis > UDP-D-glucuronic acid decarboxylase
Erigeron canadensis, MapMan bin assignment (PLAZA 5.0)

Identifier: 3.13.5.1
Parent bin: Carbohydrate metabolism > nucleotide sugar biosynthesis > UDP-D-xylose biosynthesis

Genes assigned to this bin (8):
- ECA233G0225
- ECA233G4774
- ECA236G1185
- ECA236G4883
- ECA238G2188
- ECA238G3310
- ECA246G0774
- ECA248G3345
